MapMan bin: Coenzyme metabolism > tetrahydrofolate metabolism > tetrahydrofolate (THF) interconversions > 5,10-methenyl-THF synthetase
Species: Olea europaea
Database: MapMan bin assignment (PLAZA 5.0)
Identifier: 7.5.7.3
Parent bin: Coenzyme metabolism > tetrahydrofolate metabolism > tetrahydrofolate (THF) interconversions

Genes assigned to this bin (1):
- Oeu002061.1
